Organism: Methanimicrococcus blatticola. Proteins placed by automatic annotation (unreviewed entries).

Sub-pathway: methyl-coenzyme M from 5,10-methylene-5,6,7,8-tetrahydromethanopterin
Step 1 of 2: 5,10-methylenetetrahydromethanopterin reductase (EC 1.5.98.2). Genes: mer (C7391_1166, A0A484F413)
  5-methyl-5,6,7,8-tetrahydromethanopterin + oxidized coenzyme F420-(gamma-L-Glu)(n) + H(+) = 5,10-methylenetetrahydromethanopterin + reduced coenzyme F420-(gamma-L-Glu)(n) [RHEA:21144]
Step 2 of 2: tetrahydromethanopterin S-methyltransferase (EC 7.2.1.4). Genes: mtrG (C7391_0527, A0A484F4V6), mtrC (C7391_0531, A0A484F526), C7391_0530 (A0A484F5N6), mtrA (C7391_0529, A0A484F5X7), mtrD (C7391_0532, A0A484F6M7), mtrE (C7391_0533, A0A484F7A1)
  5-methyl-5,6,7,8-tetrahydromethanopterin + coenzyme M + 2 Na(+)(in) = 5,6,7,8-tetrahydromethanopterin + methyl-coenzyme M + 2 Na(+)(out) [RHEA:53492]

Pathway: methanogenesis from CO(2) (one-carbon metabolism) in Methanimicrococcus blatticola.
